One subsystem of EMBL GEMs Quasibacillus thermotolerans SGZ 8, a genome-scale metabolic model of Quasibacillus thermotolerans SGZ 8: 4 reactions and 5 genes.
The model file names no subsystems; reactions are grouped by the subsystem or pathway that their identifiers have in BiGG, VMH, KEGG or MetaCyc, so a group may be only a fragment of its pathway.

reaction | equation | compartment | EC | gene rule | PMID
Fatty acid  CoA ligase  hexadecanoate | ATP + CoA + Hexadecanoate (n-C16:0) → AMP + Palmitoyl-CoA (n-C16:0CoA) + Diphosphate | cytosol | 6.2.1.3 | WP_039232784.1 or WP_039236094.1 or WP_039237556.1 or WP_039237955.1 or WP_039238499.1 | -
Fatty acid  CoA ligase  hexadecenoate | ATP + CoA + Hexadecenoate (n-C16:1) → AMP + Hexadecenoyl-CoA (n-C16:1CoA) + Diphosphate | cytosol | - | WP_039232784.1 or WP_039236094.1 or WP_039237556.1 or WP_039238499.1 | -
Fatty acid  CoA ligase  octadecanoate | ATP + CoA + Octadecanoate (n-C18:0) → AMP + Diphosphate + Stearoyl-CoA (n-C18:0CoA) | cytosol | 6.2.1.3 | WP_039237955.1 | -
Fatty acid  CoA ligase  octadecenoate | ATP + CoA + Octadecenoate (n-C18:1) → AMP + Octadecenoyl-CoA (n-C18:1CoA) + Diphosphate | cytosol | - | WP_039232784.1 or WP_039236094.1 or WP_039237556.1 or WP_039238499.1 | -

Genes: WP_039232784.1, WP_039236094.1, WP_039237556.1, WP_039237955.1, WP_039238499.1

Subsystem: Fatty acid activation